Hippo signaling pathway - multiple species - Glossina fuscipes (tsetse fly)
KEGG pathway gfs04392
Organism: Glossina fuscipes (tsetse fly) (Eukaryotes > Animals > Insects > Diptera)
The steps and any description are KEGG's general ones. This genome's genes are matched to them by orthology.
Class: Environmental Information Processing > Signal transduction

Interactions and regulation (reference wiring, genes placed by orthology)
  Key: -> activation, -| inhibition, => induced expression, =| repressed expression, --- binding, -+- dissociation, ..> indirect effect, -/- lost interaction, ... state change.
  ds -> the complex of kibra + Mer (indirect effect)
  ft -> the complex of kibra + Mer (indirect effect)
  dco -> the complex of kibra + Mer (indirect effect)
  kibra -> the complex of sav + hpo (indirect effect)
  Rassf -| hpo
  hpo -> wts; mats (phosphorylation)
  wts -| yki (phosphorylation)
  jub -| sav; wts
  yki --- scalloped
  ds -> the complex of kibra + Mer + ex (indirect effect)
  ft -> the complex of kibra + Mer + ex (indirect effect)
  dco -> the complex of kibra + Mer + ex (indirect effect)
  kibra -> the complex of sav + hpo (indirect effect)
  wts -| yki
  Pak3/Pak -> scalloped (indirect effect)

Genes
  ds (119641872): protein dachsous [K16507]
  ft (119635426): cadherin-related tumor suppressor [K16669]
  dco (119634974): discs overgrown protein kinase [K08960; EC 2.7.11.1]
  Mer (119641760): moesin/ezrin/radixin homolog 2 [K16684]
  kibra (119634350): protein kibra [K16685]
  hpo (119636003): serine/threonine-protein kinase hippo [K04412]
  sav (119641977): scaffold protein salvador [K16686]
  wts (119640155): serine/threonine-protein kinase Warts [K08791; EC 2.7.11.1]
  mats (119640743): MOB kinase activator-like 1 [K06685]
  jub (119637409): LIM domain-containing protein jub [K16682]
  yki (119636256): transcriptional coactivator yorkie [K16687]
  scalloped (119644384): protein scalloped isoform X1 [K09448]
  ex (119633973): protein expanded isoform X1 [K16683]
  Rassf (119638208): serine-rich adhesin for platelets [K09851]
  Pak3 (119639125): serine/threonine-protein kinase PAK 2 [K04409; EC 2.7.11.1]
  Pak (119639636): serine/threonine-protein kinase PAK 2 isoform X1 [K04409; EC 2.7.11.1]
